Pathway: Bacterial secretion system - Natronoglycomyces albus
KEGG pathway nav03070
Organism: Natronoglycomyces albus (Prokaryotes > Bacteria > Actinomycetota > Natronoglycomyces)
The steps and any description are KEGG's general ones. This genome's genes are matched to them by orthology.
Class: Environmental Information Processing > Membrane transport

Gram-negative bacteria secrete a wide range of proteins whose functions include biogenesis of organelles, such as pilli and flagella, nutrient acquisition, virulence, and efflux of drugs and other toxins. Six distinct secretion systems have been shown to mediate protein export through the inner and outer membranes of Gram-negative bacteria. These pathways are highly conserved throughout the Gram-negative bacterial species. In Gram-positive bacteria, secreted proteins are commonly translocated across the single membrane by the Sec pathway or the two-arginine (Tat) pathway.

Genes
secD (JQS30_09240): protein translocase subunit SecD [K03072]
secF (JQS30_09235): protein translocase subunit SecF [K03074]
secE (JQS30_12335): preprotein translocase subunit SecE [K03073]
secG (JQS30_08515): preprotein translocase subunit SecG [K03075]
secY (JQS30_12160): preprotein translocase subunit SecY [K03076]
yajC (JQS30_09245): preprotein translocase subunit YajC [K03210]
yidC (JQS30_16770): membrane protein insertase YidC [K03217]
secA (JQS30_13225): preprotein translocase subunit SecA [K03070; EC 7.4.2.8]
ftsY (JQS30_04605): signal recognition particle-docking protein FtsY [K03110]
ffh (JQS30_04620): signal recognition particle protein [K03106; EC 3.6.5.4]
tatA (JQS30_07685): Sec-independent protein translocase subunit TatA [K03116]
JQS30_12575: hypothetical protein [K03117]
tatC (JQS30_07690): twin-arginine translocase subunit TatC [K03118]
